L-proline degradation into L-glutamate in Endobacterium cereale

Class: Amino-acid degradation. Proteins placed by automatic annotation (unreviewed entries).

Sub-pathway: L-glutamate from L-proline
Step 2 of 2: L-glutamate gamma-semialdehyde dehydrogenase (EC 1.2.1.88); proline dehydrogenase (EC 1.5.5.2). Genes: putA (GAO09_13915, A0A6A8AEF8)
  L-glutamate 5-semialdehyde + NAD(+) + H2O = L-glutamate + NADH + 2 H(+) [RHEA:30235]
  L-proline + a quinone = (S)-1-pyrroline-5-carboxylate + a quinol + H(+) [RHEA:23784]
